L-leucine biosynthesis in Agrococcus carbonis

Class: Amino-acid biosynthesis. Proteins placed by automatic annotation (unreviewed entries).

Sub-pathway: L-leucine from 3-methyl-2-oxobutanoate
Step 1 of 4: 2-isopropylmalate synthase (EC 2.3.3.13). Genes: leuA (SAMN04489719_0367, A0A1H1L1M8)
  3-methyl-2-oxobutanoate + acetyl-CoA + H2O = (2S)-2-isopropylmalate + CoA + H(+) [RHEA:21524]
Step 2 of 4: 3-isopropylmalate dehydratase (EC 4.2.1.33). Genes: leuD (SAMN04489719_0713, A0A1H1LQS2), leuC (SAMN04489719_0714, A0A1H1LQX9)
  (2R,3S)-3-isopropylmalate = (2S)-2-isopropylmalate [RHEA:32287]
Step 3 of 4: 3-isopropylmalate dehydrogenase (EC 1.1.1.85). Genes: leuB (SAMN04489719_0754, A0A1H1LUJ0)
  (2R,3S)-3-isopropylmalate + NAD(+) = 4-methyl-2-oxopentanoate + CO2 + NADH [RHEA:32271]
Step 4 of 4: branched-chain-amino-acid transaminase (EC 2.6.1.42). Genes: SAMN04489719_0753 (A0A1H1LWI8)
  L-leucine + 2-oxoglutarate = 4-methyl-2-oxopentanoate + L-glutamate [RHEA:18321]
  L-valine + 2-oxoglutarate = 3-methyl-2-oxobutanoate + L-glutamate [RHEA:24813]
  L-isoleucine + 2-oxoglutarate = (S)-3-methyl-2-oxopentanoate + L-glutamate [RHEA:24801]
